Organism: Halosaccharopolyspora lacisalsi. Proteins placed by automatic annotation (unreviewed entries).

Other members. Genes: FHX42_004229 (A0A839E184)

Pathway: protein glycosylation (protein modification) in Halosaccharopolyspora lacisalsi.
